Glycerophospholipid metabolism in Bifidobacterium jacchi

Class: Membrane lipid metabolism. Proteins placed by automatic annotation (unreviewed entries).

Member: glycerol-3-phosphate dehydrogenase [NAD(P)(+)] (EC 1.1.1.94); glycerol-3-phosphate dehydrogenase (NAD(+)) (EC 1.1.1.8). Genes: gpsA (EHS19_05405, A0A5N5RIS4)
  sn-glycerol 3-phosphate + NAD(+) = dihydroxyacetone phosphate + NADH + H(+) [RHEA:11092]
  sn-glycerol 3-phosphate + NADP(+) = dihydroxyacetone phosphate + NADPH + H(+) [RHEA:11096]
